Regulon: Eucgr.D01054 targets (part 3 of 6)
Species: Eucalyptus grandis
Database: PlantRegMap
Method: promoter scan with the factor's binding motif, no further support

Genes with the motif in their promoter, continued:
Eucgr.I00856, Eucgr.E02906, Eucgr.A00726, Eucgr.E00075, Eucgr.D00455, Eucgr.B03404, Eucgr.G00331, Eucgr.E04020, Eucgr.E01526, Eucgr.F01597, Eucgr.I00907, Eucgr.F01659, Eucgr.I01103, Eucgr.H04920, Eucgr.F01619, Eucgr.J02395, Eucgr.F01224, Eucgr.D01943, Eucgr.C02186, Eucgr.H03239, Eucgr.H00921, Eucgr.F03859, Eucgr.L01220, Eucgr.H01469, Eucgr.K03217,
Eucgr.E00425, Eucgr.C01806, Eucgr.D01798, Eucgr.I01175, Eucgr.C03645, Eucgr.J02440, Eucgr.E00659, Eucgr.C01749, Eucgr.K00717, Eucgr.J01847, Eucgr.C00154, Eucgr.K02916, Eucgr.C02611, Eucgr.B03536, Eucgr.F03359, Eucgr.K00944, Eucgr.G00649, Eucgr.E00700, Eucgr.A00800, Eucgr.H02094, Eucgr.E00487, Eucgr.C03407, Eucgr.B01607, Eucgr.K02272, Eucgr.I02605,
Eucgr.J02109, Eucgr.A01415, Eucgr.E02908, Eucgr.G00640, Eucgr.F03740, Eucgr.E02838, Eucgr.G02197, Eucgr.F00762, Eucgr.J00892, Eucgr.F01680, Eucgr.E03226, Eucgr.E01423, Eucgr.H02398, Eucgr.F00872, Eucgr.G01737, Eucgr.D02149, Eucgr.G01525, Eucgr.F03026, Eucgr.G02040, Eucgr.C00191, Eucgr.C04155, Eucgr.I01292, Eucgr.F00410, Eucgr.B02576, Eucgr.G00923,
Eucgr.J01292, Eucgr.J01368, Eucgr.H00873, Eucgr.J02981, Eucgr.F04351, Eucgr.E00603, Eucgr.D02242, Eucgr.C00467, Eucgr.K01501, Eucgr.A00518, Eucgr.D01604, Eucgr.F03492, Eucgr.A02712, Eucgr.J00921, Eucgr.C04226, Eucgr.H02543, Eucgr.I00249, Eucgr.H03263, Eucgr.C03561, Eucgr.G03235, Eucgr.H04540, Eucgr.C03663, Eucgr.G01753, Eucgr.F00036, Eucgr.E02007,
Eucgr.J02988, Eucgr.H04214, Eucgr.D01788, Eucgr.A00007, Eucgr.B01831, Eucgr.H01498, Eucgr.D02223, Eucgr.E04203, Eucgr.J01597, Eucgr.D01640, Eucgr.H00695, Eucgr.J00293, Eucgr.C02767, Eucgr.D00254, Eucgr.K02455, Eucgr.L02111, Eucgr.D00649, Eucgr.E01310, Eucgr.C02679, Eucgr.K02263, Eucgr.K02787, Eucgr.C03352, Eucgr.F04380, Eucgr.E00519, Eucgr.K01870,
Eucgr.G02374, Eucgr.H00749, Eucgr.B00999, Eucgr.J01700, Eucgr.G00878, Eucgr.D02010, Eucgr.H04770, Eucgr.J01616, Eucgr.D01277, Eucgr.B01278, Eucgr.D00592, Eucgr.J02457, Eucgr.K02430, Eucgr.G02235, Eucgr.L01849, Eucgr.D01764, Eucgr.H04779, Eucgr.J02994, Eucgr.C01790, Eucgr.H01749, Eucgr.G02331, Eucgr.H00312, Eucgr.D01151, Eucgr.E04320, Eucgr.H01236,
Eucgr.J01508, Eucgr.B02395, Eucgr.F00846, Eucgr.H01953, Eucgr.F00373, Eucgr.J00871, Eucgr.A01465, Eucgr.K00800, Eucgr.A01001, Eucgr.G01454, Eucgr.C01581, Eucgr.F04309, Eucgr.C01746, Eucgr.H04326, Eucgr.E00829, Eucgr.I00130, Eucgr.B01189, Eucgr.I02295, Eucgr.J02284, Eucgr.J00253, Eucgr.C01488, Eucgr.I01668, Eucgr.J00945, Eucgr.C02472, Eucgr.B00344,
Eucgr.A01957, Eucgr.I02040, Eucgr.E01518, Eucgr.F01859, Eucgr.L02487, Eucgr.J01189, Eucgr.A02643, Eucgr.G03134, Eucgr.I00019, Eucgr.L01522, Eucgr.H03724, Eucgr.D00100, Eucgr.E03259, Eucgr.A02970, Eucgr.I00600, Eucgr.A02570, Eucgr.F01432, Eucgr.J01618, Eucgr.D01152, Eucgr.H00737, Eucgr.B04001, Eucgr.C00674, Eucgr.G03195, Eucgr.K03408, Eucgr.I02046,
Eucgr.E01418, Eucgr.H03262, Eucgr.I00430, Eucgr.G02212, Eucgr.E02523, Eucgr.E00619, Eucgr.F04362, Eucgr.H01211, Eucgr.K00560, Eucgr.H03950, Eucgr.L02796, Eucgr.K03541, Eucgr.H02815, Eucgr.E01282, Eucgr.G00908, Eucgr.K02734, Eucgr.E03115, Eucgr.D01351, Eucgr.I01322, Eucgr.I02580, Eucgr.H00257, Eucgr.G02657, Eucgr.B01536, Eucgr.K03318, Eucgr.C03897,
Eucgr.D01944, Eucgr.H01302, Eucgr.L01721, Eucgr.I02299, Eucgr.H01408, Eucgr.A02479, Eucgr.G02709, Eucgr.F03165, Eucgr.A02932, Eucgr.J02464, Eucgr.F01126, Eucgr.B03979, Eucgr.H04980, Eucgr.F03531, Eucgr.E04104, Eucgr.A01794, Eucgr.H04138, Eucgr.B03926, Eucgr.H00664, Eucgr.B00502, Eucgr.B02941, Eucgr.I01633, Eucgr.C02600, Eucgr.D00652, Eucgr.D01340,
Eucgr.E03121, Eucgr.F03386, Eucgr.K01693, Eucgr.H00939, Eucgr.G01240, Eucgr.I02312, Eucgr.D01682, Eucgr.G02237, Eucgr.C02876, Eucgr.C02393, Eucgr.H04389, Eucgr.J01503, Eucgr.B01517, Eucgr.H00874, Eucgr.G02501, Eucgr.C01939, Eucgr.F00097, Eucgr.E03840, Eucgr.L00891, Eucgr.H03194, Eucgr.I00712, Eucgr.C01936, Eucgr.I01362, Eucgr.J02462, Eucgr.B03819,
Eucgr.K02926, Eucgr.I01078, Eucgr.L00293, Eucgr.K01639, Eucgr.F01961, Eucgr.E00653, Eucgr.K02176, Eucgr.G02107, Eucgr.E00101, Eucgr.A02273, Eucgr.I02525, Eucgr.C02321, Eucgr.F03569, Eucgr.D02499, Eucgr.E03703, Eucgr.C01345, Eucgr.B02081, Eucgr.J02060, Eucgr.E00422, Eucgr.C00321, Eucgr.F00728, Eucgr.A00637, Eucgr.K02780, Eucgr.L02391, Eucgr.G00809,
Eucgr.A01737, Eucgr.K01433, Eucgr.H05117, Eucgr.I02451, Eucgr.I02100, Eucgr.H02630, Eucgr.E03324, Eucgr.F04247, Eucgr.K01962, Eucgr.B00479, Eucgr.L03465, Eucgr.K02287, Eucgr.C02771, Eucgr.E02080, Eucgr.B00316, Eucgr.E01718, Eucgr.K02331, Eucgr.D00582, Eucgr.G02633, Eucgr.J01019, Eucgr.L03188, Eucgr.C03895, Eucgr.I00321, Eucgr.H00218, Eucgr.D02014,
Eucgr.F03971, Eucgr.F02409, Eucgr.G01558, Eucgr.A02571, Eucgr.J01578, Eucgr.K00281, Eucgr.F03216, Eucgr.K03180, Eucgr.I02282, Eucgr.I01443, Eucgr.H02276, Eucgr.H04023, Eucgr.H01150, Eucgr.A01297, Eucgr.I00892, Eucgr.B00540, Eucgr.F02003, Eucgr.C01995, Eucgr.F04297, Eucgr.A02914, Eucgr.G00348, Eucgr.J01900, Eucgr.D00693, Eucgr.D02239, Eucgr.B00241,
Eucgr.A02215, Eucgr.B01107, Eucgr.F01862, Eucgr.J02205, Eucgr.H02980, Eucgr.C02078, Eucgr.A01261, Eucgr.E04284, Eucgr.J01466, Eucgr.C02498, Eucgr.D00347, Eucgr.G01876, Eucgr.I01737, Eucgr.L00874, Eucgr.L02033, Eucgr.B02029, Eucgr.C02301, Eucgr.G02149, Eucgr.C03476, Eucgr.A01854, Eucgr.C03988, Eucgr.H04212, Eucgr.B03027, Eucgr.B01276, Eucgr.K01630,
Eucgr.H04329, Eucgr.G00982, Eucgr.E01708, Eucgr.F03942, Eucgr.J00790, Eucgr.L00266, Eucgr.A02349, Eucgr.B03540, Eucgr.K02931, Eucgr.H00007, Eucgr.B00053, Eucgr.L03602, Eucgr.H00136, Eucgr.D02548, Eucgr.I00566, Eucgr.B02514, Eucgr.C01286, Eucgr.J02212, Eucgr.F04287, Eucgr.J02555, Eucgr.C01627, Eucgr.K00950, Eucgr.L02926, Eucgr.E00488, Eucgr.D02136,
Eucgr.H04704, Eucgr.H01593, Eucgr.L01343, Eucgr.G02259, Eucgr.I00187, Eucgr.G01354, Eucgr.H04968, Eucgr.G02007, Eucgr.B01858, Eucgr.D02305, Eucgr.F04023, Eucgr.A01410, Eucgr.I00345, Eucgr.G01938, Eucgr.K02163, Eucgr.D01415, Eucgr.J02161, Eucgr.E01347, Eucgr.F01677, Eucgr.B01085, Eucgr.H02075, Eucgr.C00722, Eucgr.F01476, Eucgr.H00112, Eucgr.H01160,
Eucgr.C02466, Eucgr.B02711, Eucgr.D02301, Eucgr.A00652, Eucgr.H00879, Eucgr.H02671, Eucgr.H02079, Eucgr.H03652, Eucgr.L03582, Eucgr.E00245, Eucgr.B00141, Eucgr.F03748, Eucgr.H02605, Eucgr.E02678, Eucgr.C01186, Eucgr.F02730, Eucgr.B02486, Eucgr.B01323, Eucgr.G01719, Eucgr.B01492, Eucgr.A02352, Eucgr.F01702, Eucgr.G02715, Eucgr.H04473, Eucgr.J02401,
Eucgr.D01166, Eucgr.A01412, Eucgr.A00392, Eucgr.H00204, Eucgr.J02823, Eucgr.F01374, Eucgr.F04166, Eucgr.D01123, Eucgr.C00488, Eucgr.K01574, Eucgr.L01089, Eucgr.J02558, Eucgr.G00988, Eucgr.F04186, Eucgr.C02596, Eucgr.I01371, Eucgr.F03075, Eucgr.H02163, Eucgr.K01648, Eucgr.A02343, Eucgr.A02584, Eucgr.H02306, Eucgr.H04081, Eucgr.A00983, Eucgr.I01300,
Eucgr.I02778, Eucgr.F04426, Eucgr.G00985, Eucgr.C00494, Eucgr.D01200, Eucgr.E00332, Eucgr.A02401, Eucgr.J00763, Eucgr.E00615, Eucgr.A02195, Eucgr.D00247, Eucgr.B01483, Eucgr.K02414, Eucgr.E02759, Eucgr.F01444, Eucgr.J00003, Eucgr.K01061, Eucgr.F02796, Eucgr.H04883, Eucgr.H01613, Eucgr.A02887, Eucgr.H03292, Eucgr.D01977, Eucgr.F00246, Eucgr.I00325,
Eucgr.B02465, Eucgr.C02093, Eucgr.K01289, Eucgr.B02747, Eucgr.F03018, Eucgr.G01708, Eucgr.K02849, Eucgr.E03070, Eucgr.C01328, Eucgr.J02135, Eucgr.A01600, Eucgr.G02206, Eucgr.I02242, Eucgr.J02529, Eucgr.C01037, Eucgr.J01569, Eucgr.J02535, Eucgr.C01684, Eucgr.E03185, Eucgr.I00297, Eucgr.G03063, Eucgr.F03459, Eucgr.I01934, Eucgr.E04334, Eucgr.L00962,
Eucgr.I01657, Eucgr.L01847, Eucgr.K02041, Eucgr.K00234, Eucgr.I01378, Eucgr.E03168, Eucgr.J02478, Eucgr.D00606, Eucgr.I01541, Eucgr.J01575, Eucgr.F00320, Eucgr.G00837, Eucgr.F04462, Eucgr.D02426, Eucgr.J02194, Eucgr.D02450, Eucgr.C00085, Eucgr.D01733, Eucgr.C00915, Eucgr.C03310, Eucgr.H00916, Eucgr.B02770, Eucgr.B03143, Eucgr.K00390, Eucgr.G00917,
Eucgr.D01570, Eucgr.A02894, Eucgr.B01919, Eucgr.F00191, Eucgr.H00114, Eucgr.H00058, Eucgr.B00029, Eucgr.K01849, Eucgr.H02579, Eucgr.F00638, Eucgr.B03967, Eucgr.G02361, Eucgr.F03031, Eucgr.F02027, Eucgr.J01693, Eucgr.I02368, Eucgr.B03171, Eucgr.E02905, Eucgr.E04221, Eucgr.B03447, Eucgr.D00615, Eucgr.J00599, Eucgr.B03771, Eucgr.F01103, Eucgr.F00219,
Eucgr.E00847, Eucgr.H03287, Eucgr.A00954, Eucgr.C03179, Eucgr.F02702, Eucgr.C00902, Eucgr.E02765, Eucgr.D01824, Eucgr.D01270, Eucgr.B02075, Eucgr.K01404, Eucgr.C01675, Eucgr.F00102, Eucgr.J01931, Eucgr.B00504, Eucgr.G00706, Eucgr.K01224, Eucgr.H01079, Eucgr.C02008, Eucgr.H03526, Eucgr.J00307, Eucgr.D02249, Eucgr.D00833, Eucgr.J01469, Eucgr.A01238,
Eucgr.D02326, Eucgr.I02472, Eucgr.E03348, Eucgr.F01065, Eucgr.I00994, Eucgr.C02649, Eucgr.I01025, Eucgr.G00620, Eucgr.H04917, Eucgr.E02489, Eucgr.F01676, Eucgr.H00825, Eucgr.D01942, Eucgr.F01409, Eucgr.H01463, Eucgr.D02445, Eucgr.E00082, Eucgr.E01659, Eucgr.B02955, Eucgr.I00519, Eucgr.H04217, Eucgr.K00939, Eucgr.E02817, Eucgr.F03907, Eucgr.F03772,
Eucgr.D02541, Eucgr.A01533, Eucgr.D00353, Eucgr.C00232, Eucgr.K02708, Eucgr.H03961, Eucgr.C02551, Eucgr.C03853, Eucgr.B02441, Eucgr.J02797, Eucgr.K00094, Eucgr.D00178, Eucgr.D01630, Eucgr.H04547, Eucgr.H05068, Eucgr.C04007, Eucgr.C00607, Eucgr.D01398, Eucgr.L02996, Eucgr.C02454, Eucgr.H00348, Eucgr.A02289, Eucgr.H00036, Eucgr.H00670, Eucgr.G00076,
Eucgr.K01812, Eucgr.L02859, Eucgr.H03427, Eucgr.L00153, Eucgr.K03422, Eucgr.I00097, Eucgr.B03904, Eucgr.K00482, Eucgr.D01922, Eucgr.I02348, Eucgr.E02051, Eucgr.B01130, Eucgr.F00098, Eucgr.H03362, Eucgr.A00143, Eucgr.H00697, Eucgr.E03673, Eucgr.H01532, Eucgr.A01496, Eucgr.H03766, Eucgr.H04178, Eucgr.F02411, Eucgr.K02078, Eucgr.B01665, Eucgr.K03603,
Eucgr.E00135, Eucgr.D01221, Eucgr.E03766, Eucgr.E00833, Eucgr.F00583, Eucgr.H02931, Eucgr.E02633, Eucgr.K00262, Eucgr.H03139, Eucgr.B03034, Eucgr.D00498, Eucgr.A01954, Eucgr.E03352, Eucgr.A00324, Eucgr.H03298, Eucgr.K01392, Eucgr.E01779, Eucgr.E03842, Eucgr.K02053, Eucgr.B01381, Eucgr.B01942, Eucgr.C00491, Eucgr.G03102, Eucgr.F01712, Eucgr.D01501,
Eucgr.G02812, Eucgr.B01785, Eucgr.C04124, Eucgr.J02615, Eucgr.A02338, Eucgr.C00123, Eucgr.J01664, Eucgr.D02521, Eucgr.C01815, Eucgr.E00286, Eucgr.D00648, Eucgr.E01943, Eucgr.K01743, Eucgr.K00422, Eucgr.G02068, Eucgr.C03716, Eucgr.K02306, Eucgr.D00349, Eucgr.L02065, Eucgr.G02517, Eucgr.G01502, Eucgr.E03908, Eucgr.J02600, Eucgr.A00216, Eucgr.H01389,
Eucgr.C00190, Eucgr.F03948, Eucgr.K01930, Eucgr.C03178, Eucgr.L02720, Eucgr.D01408, Eucgr.J00161, Eucgr.G02579, Eucgr.H03266, Eucgr.B00392, Eucgr.J01749, Eucgr.C02604, Eucgr.A00610, Eucgr.H02206, Eucgr.K00660, Eucgr.L02232, Eucgr.I01789, Eucgr.F01663, Eucgr.H02265, Eucgr.H03060, Eucgr.J01053, Eucgr.H03536, Eucgr.I01860, Eucgr.F02149, Eucgr.L02202,
Eucgr.J01362, Eucgr.D00593, Eucgr.H01952, Eucgr.B01284, Eucgr.L02462, Eucgr.G01343, Eucgr.K00728, Eucgr.B01527, Eucgr.A01489, Eucgr.H04094, Eucgr.J02112, Eucgr.G01545, Eucgr.F02157, Eucgr.K00561, Eucgr.B00944, Eucgr.L00383, Eucgr.I01052, Eucgr.D02281, Eucgr.D02493, Eucgr.H04694, Eucgr.H01001, Eucgr.C03449, Eucgr.H01399, Eucgr.G03192, Eucgr.K00546,
Eucgr.J00472, Eucgr.C02224, Eucgr.B02575, Eucgr.J02058, Eucgr.E04151, Eucgr.A02632, Eucgr.C00428, Eucgr.B03640, Eucgr.I00520, Eucgr.J00460, Eucgr.H00072, Eucgr.G02230, Eucgr.E02033, Eucgr.E02836, Eucgr.F01983, Eucgr.L03103, Eucgr.K02134, Eucgr.K00192, Eucgr.C01181, Eucgr.H01817, Eucgr.F02989, Eucgr.A00097, Eucgr.K02589, Eucgr.A00094, Eucgr.B03734,
Eucgr.B01080, Eucgr.I01831, Eucgr.H01468, Eucgr.F03719, Eucgr.A00003, Eucgr.C01734, Eucgr.H00797, Eucgr.B03909, Eucgr.F02551, Eucgr.K02996, Eucgr.F02706, Eucgr.J01666, Eucgr.C02802, Eucgr.F00106, Eucgr.B03587, Eucgr.C01846, Eucgr.I02570, Eucgr.F03296, Eucgr.L00805, Eucgr.B02312, Eucgr.H03336, Eucgr.F02381, Eucgr.A00519, Eucgr.G00036, Eucgr.K01838,
Eucgr.G00088, Eucgr.K02895, Eucgr.I00300, Eucgr.F04036, Eucgr.C02858, Eucgr.I02584, Eucgr.F02589, Eucgr.E00809, Eucgr.B02905, Eucgr.K01010, Eucgr.I00958, Eucgr.C00760, Eucgr.K01560, Eucgr.G02335, Eucgr.L02147, Eucgr.B01993, Eucgr.F00850, Eucgr.H00791, Eucgr.I02478, Eucgr.K02357, Eucgr.K03135, Eucgr.A02251, Eucgr.C03170, Eucgr.I00726, Eucgr.F02482,
Eucgr.C01572, Eucgr.K00147, Eucgr.G02637, Eucgr.J01813, Eucgr.F04223, Eucgr.J00189, Eucgr.I00315, Eucgr.K00928, Eucgr.D02337, Eucgr.G00770, Eucgr.B03393, Eucgr.H03594, Eucgr.K01922, Eucgr.G00519, Eucgr.K02898, Eucgr.C03767, Eucgr.I00305, Eucgr.G01909, Eucgr.A00176, Eucgr.C04047, Eucgr.F00115, Eucgr.G02806, Eucgr.C01942, Eucgr.K00865, Eucgr.F03926,
Eucgr.J03059, Eucgr.A01992, Eucgr.D02245, Eucgr.C03016, Eucgr.J00338, Eucgr.H04080, Eucgr.G01859, Eucgr.E00955, Eucgr.H04377, Eucgr.H00893, Eucgr.D00459, Eucgr.K02058, Eucgr.E00285, Eucgr.B01305, Eucgr.A01000, Eucgr.H00330, Eucgr.F03505, Eucgr.E01212, Eucgr.B02352, Eucgr.C00745, Eucgr.C02398, Eucgr.A02606, Eucgr.E00820, Eucgr.K00208, Eucgr.C00221,
Eucgr.L03532, Eucgr.A01353, Eucgr.F03797, Eucgr.B00102, Eucgr.E00342, Eucgr.B02351, Eucgr.I01671, Eucgr.H05074, Eucgr.K02883, Eucgr.K03237, Eucgr.K02520, Eucgr.K02190, Eucgr.L02712, Eucgr.K00727, Eucgr.G02265, Eucgr.H04616, Eucgr.K02066, Eucgr.F02691, Eucgr.B03362, Eucgr.B00422, Eucgr.F01383, Eucgr.C03627, Eucgr.H01473, Eucgr.B01503, Eucgr.J01475,
Eucgr.K02491, Eucgr.C02330, Eucgr.B02503, Eucgr.E00099, Eucgr.L02648, Eucgr.B02030, Eucgr.D01126, Eucgr.J02335, Eucgr.J02990, Eucgr.K03561, Eucgr.H03132, Eucgr.A01544, Eucgr.H03269, Eucgr.C02798, Eucgr.C03837, Eucgr.B00710, Eucgr.C04390, Eucgr.C02080, Eucgr.E03687, Eucgr.G00452, Eucgr.K02806, Eucgr.H01809, Eucgr.K01994, Eucgr.K02673, Eucgr.J02684,
Eucgr.A02545, Eucgr.F02722, Eucgr.H02144, Eucgr.A02727, Eucgr.K01813, Eucgr.K02630, Eucgr.K00914, Eucgr.L01970, Eucgr.J00901, Eucgr.E00624, Eucgr.C02582, Eucgr.G02285, Eucgr.E01497, Eucgr.B01159, Eucgr.G02478, Eucgr.D02623, Eucgr.D01176, Eucgr.F03037, Eucgr.B01757, Eucgr.K00036, Eucgr.H04213, Eucgr.F03185, Eucgr.J00176, Eucgr.K02870, Eucgr.C02280,
Eucgr.I00531, Eucgr.F02554, Eucgr.B00523, Eucgr.A00961, Eucgr.K00250, Eucgr.H02480, Eucgr.F04157, Eucgr.G01190, Eucgr.H00051, Eucgr.H00738, Eucgr.E00880, Eucgr.C02872, Eucgr.I00753, Eucgr.G03272, Eucgr.A02019, Eucgr.C03810, Eucgr.B00119, Eucgr.E00279, Eucgr.C00808, Eucgr.C01383, Eucgr.F01684, Eucgr.K01981, Eucgr.C01731, Eucgr.I00377, Eucgr.B02240,
Eucgr.J00942, Eucgr.E00552, Eucgr.K01691, Eucgr.F00338, Eucgr.H02645, Eucgr.F01472, Eucgr.C03777, Eucgr.B03370, Eucgr.C04107, Eucgr.A01244, Eucgr.A01795, Eucgr.D01392, Eucgr.I00788, Eucgr.D01052, Eucgr.F02388, Eucgr.B03852, Eucgr.B02394, Eucgr.D02200, Eucgr.J00422, Eucgr.A01311, Eucgr.A01597, Eucgr.B03277, Eucgr.A00510, Eucgr.C03471, Eucgr.H01420,
Eucgr.J00771, Eucgr.D01468, Eucgr.J01862, Eucgr.C02283, Eucgr.H01571, Eucgr.C03403, Eucgr.K02859, Eucgr.H00303, Eucgr.H03553, Eucgr.K01502, Eucgr.B01098, Eucgr.F02707, Eucgr.K01828, Eucgr.C02634, Eucgr.A00137, Eucgr.F01447, Eucgr.B03287, Eucgr.A00879, Eucgr.L03135, Eucgr.E01994, Eucgr.F02955, Eucgr.C00780, Eucgr.F01611, Eucgr.I02200, Eucgr.A02028,
Eucgr.K02608, Eucgr.B00425, Eucgr.D01657, Eucgr.A02647, Eucgr.E00640, Eucgr.J01424, Eucgr.H00629, Eucgr.I00708, Eucgr.F00390, Eucgr.J00270, Eucgr.C00057, Eucgr.F02753, Eucgr.E04324, Eucgr.E03358, Eucgr.C02681, Eucgr.B02150, Eucgr.L03037, Eucgr.C00171, Eucgr.G02472, Eucgr.C01622, Eucgr.D01863, Eucgr.G02698, Eucgr.H01509, Eucgr.C04004, Eucgr.G00873,
Eucgr.B00569, Eucgr.B03054, Eucgr.D00811, Eucgr.C03038, Eucgr.G01442, Eucgr.F03019, Eucgr.C00378, Eucgr.F02845, Eucgr.D01493, Eucgr.H03713, Eucgr.K03144, Eucgr.F00367, Eucgr.G03238, Eucgr.B01543, Eucgr.D00958, Eucgr.F02016, Eucgr.A01418, Eucgr.B03235, Eucgr.F03237, Eucgr.C00541, Eucgr.D00302, Eucgr.G01784, Eucgr.B03800, Eucgr.G03139, Eucgr.F03074,
Eucgr.E00596, Eucgr.J02153, Eucgr.I01027, Eucgr.A01977, Eucgr.E02039, Eucgr.E01592, Eucgr.D02451, Eucgr.H04990, Eucgr.G02362, Eucgr.J02517, Eucgr.F02880, Eucgr.G02825, Eucgr.F03473, Eucgr.I01689, Eucgr.E01878, Eucgr.F00659, Eucgr.H01603, Eucgr.J00464, Eucgr.A02900, Eucgr.H01379, Eucgr.I01509, Eucgr.A01319, Eucgr.F00237, Eucgr.C01303, Eucgr.D01791,
Eucgr.D00263, Eucgr.F03062, Eucgr.C02709, Eucgr.L03097, Eucgr.K03272, Eucgr.G02908, Eucgr.I00183, Eucgr.I00557, Eucgr.G01384, Eucgr.L01789, Eucgr.F00040, Eucgr.J01289, Eucgr.I01202, Eucgr.J01357, Eucgr.I00752, Eucgr.B03635, Eucgr.F03222, Eucgr.E04024, Eucgr.H03902, Eucgr.L02782, Eucgr.F03064, Eucgr.A02846, Eucgr.A01348, Eucgr.F02038, Eucgr.E03380,
Eucgr.H03177, Eucgr.B00733, Eucgr.F02860, Eucgr.F01788, Eucgr.F00374, Eucgr.H02449, Eucgr.H03462, Eucgr.D00491, Eucgr.A02652, Eucgr.C03301, Eucgr.A00714, Eucgr.K01909, Eucgr.E01631, Eucgr.E02925, Eucgr.D02022, Eucgr.L00512, Eucgr.B01265, Eucgr.F01502, Eucgr.K02073, Eucgr.G02798, Eucgr.H02485, Eucgr.J00022, Eucgr.H01675, Eucgr.H00863, Eucgr.E00277,
Eucgr.B00276, Eucgr.D02018, Eucgr.A01755, Eucgr.K02683, Eucgr.C00345, Eucgr.K01118, Eucgr.F00483, Eucgr.K00954, Eucgr.D00752, Eucgr.H03452, Eucgr.J02991, Eucgr.C00195, Eucgr.G02459, Eucgr.J01871, Eucgr.K00229, Eucgr.A02463, Eucgr.H03021, Eucgr.A00349, Eucgr.A02296, Eucgr.J02945, Eucgr.H00925, Eucgr.H00678, Eucgr.A01491, Eucgr.B02812, Eucgr.K00949,
Eucgr.E01409, Eucgr.K00415, Eucgr.K03499, Eucgr.B02026, Eucgr.B00498, Eucgr.B01176, Eucgr.C01882, Eucgr.E01348, Eucgr.F03045, Eucgr.H01785, Eucgr.I02436, Eucgr.C00849, Eucgr.B03368, Eucgr.G00570, Eucgr.J01103, Eucgr.I02307, Eucgr.F00901, Eucgr.E01482, Eucgr.E00045, Eucgr.A01713, Eucgr.B03581, Eucgr.K01503, Eucgr.G02394, Eucgr.J00865, Eucgr.H00468,
Eucgr.A00982, Eucgr.B00304, Eucgr.H03574, Eucgr.G01024, Eucgr.E03027, Eucgr.C01042, Eucgr.F01846, Eucgr.I02802, Eucgr.K03115, Eucgr.B01217, Eucgr.F04025, Eucgr.A01598, Eucgr.C03465, Eucgr.A00235, Eucgr.H00811, Eucgr.D02184, Eucgr.C01873, Eucgr.J02336, Eucgr.C01861, Eucgr.E00348, Eucgr.J01833, Eucgr.I00423, Eucgr.D00431, Eucgr.A02960, Eucgr.B03541,
Eucgr.B00034, Eucgr.F01413, Eucgr.F01475, Eucgr.A02089, Eucgr.A02586, Eucgr.C03361, Eucgr.B01270, Eucgr.C03092, Eucgr.J02236, Eucgr.G00825, Eucgr.K03301, Eucgr.E00803, Eucgr.L00500, Eucgr.F04399, Eucgr.C04148, Eucgr.B00532, Eucgr.I01239, Eucgr.E03158, Eucgr.E01754, Eucgr.C04156, Eucgr.F01607, Eucgr.J01576, Eucgr.A01123, Eucgr.K02527, Eucgr.A00491,
Eucgr.G02078, Eucgr.D01996, Eucgr.B01006, Eucgr.J01676, Eucgr.H04334, Eucgr.L03326, Eucgr.B01147, Eucgr.H00104, Eucgr.F01643, Eucgr.J01816, Eucgr.H00432, Eucgr.B00874, Eucgr.J01674, Eucgr.H01028, Eucgr.E00882, Eucgr.E03427, Eucgr.L03273, Eucgr.K01754, Eucgr.J01222, Eucgr.A01446, Eucgr.B03932, Eucgr.L00998, Eucgr.K02896, Eucgr.J03114, Eucgr.K01229,
Eucgr.K02131, Eucgr.C02780, Eucgr.J00106, Eucgr.J00143, Eucgr.A02437, Eucgr.D01325, Eucgr.B02591, Eucgr.G03037, Eucgr.G02887, Eucgr.F04344, Eucgr.H00590, Eucgr.H03420, Eucgr.L03253, Eucgr.J00159, Eucgr.J02157, Eucgr.F03128, Eucgr.J01883, Eucgr.L03768, Eucgr.A02708, Eucgr.J01951, Eucgr.B02674, Eucgr.C00077, Eucgr.K02347, Eucgr.J00299, Eucgr.B01762,
Eucgr.L00347, Eucgr.K03509, Eucgr.F00752, Eucgr.I01914, Eucgr.F03232, Eucgr.K00668, Eucgr.B00573, Eucgr.J02118, Eucgr.A00907, Eucgr.J01435, Eucgr.B02651, Eucgr.F00736, Eucgr.F02473, Eucgr.F03603, Eucgr.K01835, Eucgr.K00238, Eucgr.H00027, Eucgr.K01923, Eucgr.A02626, Eucgr.K03393, Eucgr.H03358, Eucgr.H04684, Eucgr.G01515, Eucgr.C02629, Eucgr.I02308,
Eucgr.B01422, Eucgr.B01170, Eucgr.K01824, Eucgr.K00555, Eucgr.E03362, Eucgr.L01079, Eucgr.C03884, Eucgr.F00767, Eucgr.K02208, Eucgr.D01364, Eucgr.J00575, Eucgr.C03145, Eucgr.H03115, Eucgr.I02290, Eucgr.A00902, Eucgr.C00958, Eucgr.H02451, Eucgr.A02378, Eucgr.C04236, Eucgr.H02096, Eucgr.F02572, Eucgr.G02085, Eucgr.J00716, Eucgr.J01170, Eucgr.E02217,
Eucgr.B00956, Eucgr.G00399, Eucgr.D01054, Eucgr.A02754, Eucgr.E03844, Eucgr.A00102, Eucgr.B03802, Eucgr.I00036, Eucgr.C02648, Eucgr.D02609, Eucgr.D00944, Eucgr.F02154, Eucgr.A01976, Eucgr.C03447, Eucgr.A01768, Eucgr.G03224, Eucgr.E02761, Eucgr.D01371, Eucgr.C03172, Eucgr.A02989, Eucgr.D00655, Eucgr.A02413, Eucgr.B01460, Eucgr.I01296, Eucgr.D00605,
Eucgr.K01541, Eucgr.H01395, Eucgr.I01716, Eucgr.A00074, Eucgr.I02596, Eucgr.E03516, Eucgr.A01204, Eucgr.J01577, Eucgr.C00201, Eucgr.H04433, Eucgr.B01436, Eucgr.B02502, Eucgr.C00170, Eucgr.E04043, Eucgr.J00434, Eucgr.F02199, Eucgr.A02598, Eucgr.H03477, Eucgr.C03490, Eucgr.K03151, Eucgr.L02787, Eucgr.C03187, Eucgr.J01912, Eucgr.H00729, Eucgr.H00812,
Eucgr.G02809, Eucgr.K01645, Eucgr.H04484, Eucgr.C04178, Eucgr.E04079, Eucgr.I01726, Eucgr.I01478, Eucgr.K02986, Eucgr.J02382, Eucgr.D01218, Eucgr.D00054, Eucgr.J03116, Eucgr.L03029, Eucgr.K01548, Eucgr.I02326, Eucgr.J01485, Eucgr.J03094, Eucgr.I01596, Eucgr.E02054, Eucgr.B01274, Eucgr.K00545, Eucgr.H04470, Eucgr.B00224, Eucgr.H01483, Eucgr.H03385,
Eucgr.E00377, Eucgr.H04092, Eucgr.F03143, Eucgr.H00743, Eucgr.A00131, Eucgr.C00625, Eucgr.B02173, Eucgr.F02090, Eucgr.I00186, Eucgr.K02333, Eucgr.E02222, Eucgr.G02706, Eucgr.C02690, Eucgr.F02401, Eucgr.D02081, Eucgr.E02042, Eucgr.A01626, Eucgr.K01296, Eucgr.J02095, Eucgr.K02042, Eucgr.I02205, Eucgr.E01041, Eucgr.L02980, Eucgr.F04257, Eucgr.I02791,
Eucgr.K02905, Eucgr.K03007, Eucgr.G01806, Eucgr.H04845, Eucgr.C00964, Eucgr.C00873, Eucgr.K01026, Eucgr.E00476, Eucgr.L00776, Eucgr.C01686, Eucgr.C03930, Eucgr.A02126, Eucgr.A01908, Eucgr.C01944, Eucgr.C02020, Eucgr.J00662, Eucgr.I02216, Eucgr.L00133, Eucgr.B00568, Eucgr.F03275, Eucgr.C00454, Eucgr.L03075, Eucgr.F03002, Eucgr.K02293, Eucgr.F03510,
Eucgr.B01551, Eucgr.L02271, Eucgr.F00436, Eucgr.C03028, Eucgr.I01127, Eucgr.K02453, Eucgr.B01909, Eucgr.F02362, Eucgr.F00035, Eucgr.B00356, Eucgr.H04118, Eucgr.H03796, Eucgr.K01046, Eucgr.C00286, Eucgr.C03069, Eucgr.D02315, Eucgr.H00850, Eucgr.C04064, Eucgr.C03722, Eucgr.B03692, Eucgr.H04111, Eucgr.I00521, Eucgr.K02846, Eucgr.K00394, Eucgr.I00556,
Eucgr.H04893, Eucgr.G02165, Eucgr.F00030, Eucgr.E01609, Eucgr.B01555, Eucgr.I02608, Eucgr.A01587, Eucgr.K01387, Eucgr.C00242, Eucgr.H03438, Eucgr.E01705, Eucgr.G02367, Eucgr.A01724, Eucgr.J00540, Eucgr.H05000, Eucgr.D02640, Eucgr.D02608, Eucgr.L00263, Eucgr.H04061, Eucgr.F04372, Eucgr.C00826, Eucgr.E01602, Eucgr.E03173, Eucgr.G01234, Eucgr.K02096,
Eucgr.C02143, Eucgr.E02857, Eucgr.C02914, Eucgr.J02749, Eucgr.K00023, Eucgr.F00391, Eucgr.F03843, Eucgr.C00139, Eucgr.C01059, Eucgr.J02288, Eucgr.J00225, Eucgr.B01331, Eucgr.J00290, Eucgr.G00791, Eucgr.H00251, Eucgr.D00104, Eucgr.K03469, Eucgr.J02307, Eucgr.E04141, Eucgr.J01841, Eucgr.C00725, Eucgr.I02718, Eucgr.J00661, Eucgr.H01706, Eucgr.F01845,
Eucgr.C04186, Eucgr.J02006, Eucgr.G02863, Eucgr.H01584, Eucgr.J02435, Eucgr.L01520, Eucgr.H03221, Eucgr.H03879, Eucgr.E04159, Eucgr.D00622, Eucgr.K03334, Eucgr.A01169, Eucgr.B00054, Eucgr.L01931, Eucgr.H00225, Eucgr.J00649, Eucgr.F02624, Eucgr.A00159, Eucgr.D00117, Eucgr.B03813, Eucgr.K01194, Eucgr.D00714, Eucgr.I01974, Eucgr.A01618, Eucgr.E03785,
Eucgr.H04894, Eucgr.K01694, Eucgr.A02912, Eucgr.B01359, Eucgr.B00732, Eucgr.K02632, Eucgr.C02904, Eucgr.J03062, Eucgr.C00292, Eucgr.G00489, Eucgr.J02587, Eucgr.H02683, Eucgr.J00862, Eucgr.I02708, Eucgr.B02364, Eucgr.F04490, Eucgr.E02004, Eucgr.I02427, Eucgr.L01966, Eucgr.L00290, Eucgr.E02691, Eucgr.L03444, Eucgr.J00775, Eucgr.J03115, Eucgr.J00474,
Eucgr.H01071, Eucgr.K02544, Eucgr.G02516, Eucgr.I01932, Eucgr.D00286, Eucgr.E04183, Eucgr.A01184, Eucgr.C02799, Eucgr.E02813, Eucgr.I00390, Eucgr.C02575, Eucgr.A01246, Eucgr.C02797, Eucgr.A02546, Eucgr.K02107, Eucgr.F02172, Eucgr.F04353, Eucgr.K01219, Eucgr.J03009, Eucgr.K00721, Eucgr.H03531, Eucgr.L02345, Eucgr.H02816, Eucgr.F02193, Eucgr.K01234,
Eucgr.F03119, Eucgr.B01230, Eucgr.H03412, Eucgr.G02226, Eucgr.F02905, Eucgr.E01322, Eucgr.E04308, Eucgr.L01178, Eucgr.B01238, Eucgr.G02726, Eucgr.H01112, Eucgr.A00271, Eucgr.F03150, Eucgr.D02447, Eucgr.K00289, Eucgr.D02140, Eucgr.C00643, Eucgr.H03220, Eucgr.B00124, Eucgr.H03927, Eucgr.E01246, Eucgr.L03581, Eucgr.J03017, Eucgr.K03156, Eucgr.F02385,
Eucgr.H03941, Eucgr.C00112, Eucgr.E03524, Eucgr.H04703, Eucgr.A02808, Eucgr.J00624, Eucgr.L03337, Eucgr.H01882, Eucgr.E00534, Eucgr.D00333, Eucgr.D01829, Eucgr.B03637, Eucgr.C02132, Eucgr.J01352, Eucgr.H02224, Eucgr.K01483, Eucgr.H03481, Eucgr.I00949, Eucgr.D00052, Eucgr.E00127, Eucgr.J00628, Eucgr.H01151, Eucgr.E02814, Eucgr.G01177, Eucgr.D01955,
Eucgr.H02636, Eucgr.C02185, Eucgr.D01368, Eucgr.C00842, Eucgr.K01176, Eucgr.L00139, Eucgr.K00279, Eucgr.I01040, Eucgr.H01270, Eucgr.I02751, Eucgr.I00922, Eucgr.E04150, Eucgr.B00228, Eucgr.K00046, Eucgr.H00793, Eucgr.F00628, Eucgr.J01039, Eucgr.L03052, Eucgr.J02625, Eucgr.B01458, Eucgr.H04110, Eucgr.I02637, Eucgr.J00177, Eucgr.J02591, Eucgr.E02876,
Eucgr.G01573, Eucgr.G01920, Eucgr.J00670, Eucgr.G02799, Eucgr.E02407, Eucgr.E02382, Eucgr.F02459, Eucgr.H01943, Eucgr.B02139, Eucgr.G01661, Eucgr.J02392, Eucgr.H02065, Eucgr.G00559, Eucgr.H05067, Eucgr.F00718, Eucgr.I01643, Eucgr.H00073, Eucgr.F02247, Eucgr.D02145, Eucgr.F02093, Eucgr.F00851, Eucgr.C03669, Eucgr.B01382, Eucgr.J00007, Eucgr.A00772,
Eucgr.A01767, Eucgr.F02717, Eucgr.J00278, Eucgr.D02028, Eucgr.B00885, Eucgr.K02126, Eucgr.I01480, Eucgr.E01767, Eucgr.F02346, Eucgr.D00608, Eucgr.J02819, Eucgr.H00408, Eucgr.E03265, Eucgr.G03335, Eucgr.B01297, Eucgr.K02999, Eucgr.F02096, Eucgr.G02401, Eucgr.L01278, Eucgr.G03212, Eucgr.F00221, Eucgr.A00126, Eucgr.B02867, Eucgr.C03325, Eucgr.C03149,
Eucgr.B02271, Eucgr.E01947, Eucgr.D00759, Eucgr.C01769, Eucgr.K01192, Eucgr.A00785, Eucgr.J00298, Eucgr.E01242, Eucgr.E00106, Eucgr.B00497, Eucgr.E04227, Eucgr.F01851, Eucgr.F01638, Eucgr.C01173, Eucgr.A02854, Eucgr.H01529, Eucgr.B02907, Eucgr.K00929, Eucgr.A02991, Eucgr.I02418, Eucgr.D02150, Eucgr.E03040, Eucgr.I01441, Eucgr.B01184, Eucgr.D00856,
Eucgr.H00554, Eucgr.C02222, Eucgr.I01398, Eucgr.L02480, Eucgr.B04009, Eucgr.H04951, Eucgr.E04239, Eucgr.J00415, Eucgr.D01900, Eucgr.B01109, Eucgr.J02016, Eucgr.E01909, Eucgr.F03176, Eucgr.K02471, Eucgr.A02368, Eucgr.B01346, Eucgr.L00835, Eucgr.B02872, Eucgr.I01621, Eucgr.F02178, Eucgr.I01701, Eucgr.B01283, Eucgr.D02299, Eucgr.B00259, Eucgr.C01322,
Eucgr.G02249, Eucgr.D01865, Eucgr.G02568, Eucgr.A01461, Eucgr.K01358, Eucgr.K02977, Eucgr.B03784, Eucgr.C03703, Eucgr.G02488, Eucgr.E01740, Eucgr.J00952, Eucgr.K00763, Eucgr.K03226, Eucgr.B00948, Eucgr.K02666, Eucgr.H04257, Eucgr.A02039, Eucgr.F02499, Eucgr.D00082, Eucgr.B02133, Eucgr.D02168, Eucgr.I02761, Eucgr.A01487, Eucgr.G03400, Eucgr.D01905,
Eucgr.F02934, Eucgr.A02967, Eucgr.F02548, Eucgr.H00407, Eucgr.B01162, Eucgr.K01130, Eucgr.K03365, Eucgr.E01367, Eucgr.B01835, Eucgr.C03786, Eucgr.F02825, Eucgr.K02217, Eucgr.F02391, Eucgr.J00516, Eucgr.E00317, Eucgr.J00388, Eucgr.A01109, Eucgr.E00765, Eucgr.B02607, Eucgr.F02274, Eucgr.E03980, Eucgr.F00595, Eucgr.A00236, Eucgr.D01818, Eucgr.G02570,
Eucgr.A00842, Eucgr.K02961, Eucgr.C02899, Eucgr.B03911, Eucgr.H03174, Eucgr.A02341, Eucgr.C04152, Eucgr.A01975, Eucgr.K00962, Eucgr.G02307, Eucgr.C01998, Eucgr.E02192, Eucgr.J02822, Eucgr.E04321, Eucgr.H00256, Eucgr.H01324, Eucgr.K01060, Eucgr.H01501, Eucgr.A01171, Eucgr.B01358, Eucgr.B01941, Eucgr.B00114, Eucgr.L01971, Eucgr.F02996, Eucgr.A00530,
Eucgr.F02682, Eucgr.L03390, Eucgr.G02877, Eucgr.F00460, Eucgr.G03284, Eucgr.C00446, Eucgr.F03072, Eucgr.F03815, Eucgr.H02913, Eucgr.D00056, Eucgr.K02480, Eucgr.C00407, Eucgr.E02673, Eucgr.B03003, Eucgr.C04221, Eucgr.E02387, Eucgr.F00322, Eucgr.F02009, Eucgr.D02203, Eucgr.H03017, Eucgr.C02335, Eucgr.H02600, Eucgr.B01313, Eucgr.G02763, Eucgr.I01334,
Eucgr.L01285, Eucgr.J00412, Eucgr.H02425, Eucgr.H05065, Eucgr.H04448, Eucgr.G02369, Eucgr.F02829, Eucgr.B00700, Eucgr.L01756, Eucgr.H01041, Eucgr.G00075, Eucgr.F02266, Eucgr.B01452, Eucgr.C01578, Eucgr.E01257, Eucgr.H00249, Eucgr.A00780, Eucgr.E04332, Eucgr.D02625, Eucgr.K02030, Eucgr.E00218, Eucgr.A00786, Eucgr.L00542, Eucgr.E03523, Eucgr.A01146,
Eucgr.J02454, Eucgr.C03026, Eucgr.B01695, Eucgr.D01328, Eucgr.I00203, Eucgr.F00186, Eucgr.D01455, Eucgr.C00751, Eucgr.K03207, Eucgr.G00560, Eucgr.D00502, Eucgr.B01318, Eucgr.C03710, Eucgr.F01514, Eucgr.K00804, Eucgr.J00384, Eucgr.I02284, Eucgr.F02134, Eucgr.B02195, Eucgr.C04092, Eucgr.G01255, Eucgr.K02061, Eucgr.F02429, Eucgr.F02580, Eucgr.B03096,
Eucgr.C01261, Eucgr.G03059, Eucgr.K03195, Eucgr.A01138, Eucgr.I00256, Eucgr.A01340, Eucgr.K01627, Eucgr.G03407, Eucgr.C03655, Eucgr.H04032, Eucgr.A01216, Eucgr.H03640, Eucgr.L00145, Eucgr.J02851, Eucgr.F03625, Eucgr.K02436, Eucgr.A01541, Eucgr.C03241, Eucgr.A01716, Eucgr.C01818, Eucgr.I01724, Eucgr.A00383, Eucgr.B01402, Eucgr.D00480, Eucgr.L02160,
Eucgr.H03259, Eucgr.E02455, Eucgr.H01504, Eucgr.H02966, Eucgr.K01213, Eucgr.A02642, Eucgr.A01440, Eucgr.J00500, Eucgr.J01934, Eucgr.H02560, Eucgr.A01195, Eucgr.C04346, Eucgr.H03411, Eucgr.I01516, Eucgr.C02457, Eucgr.D00394, Eucgr.F03786, Eucgr.B01248, Eucgr.F00620, Eucgr.I02667, Eucgr.H00452, Eucgr.H04468, Eucgr.F04086, Eucgr.G00719, Eucgr.B03582
